Malonyl-CoA biosynthesis in Fusarium pseudoanthophilum

Class: Lipid metabolism. Proteins placed by automatic annotation (unreviewed entries).

Sub-pathway: malonyl-CoA from acetyl-CoA
Step 1 of 1: biotin carboxylase (EC 6.3.4.14); acetyl-CoA carboxylase (EC 6.4.1.2). Genes: FPANT_4809 (A0A8H5UPC2)
  N(6)-biotinyl-L-lysyl-[protein] + hydrogencarbonate + ATP = N(6)-carboxybiotinyl-L-lysyl-[protein] + ADP + phosphate + H(+) [RHEA:13501]
  hydrogencarbonate + acetyl-CoA + ATP = malonyl-CoA + ADP + phosphate + H(+) [RHEA:11308]
